Polypeptide chain elongation in Lichenibacterium ramalinae

Class: Protein biosynthesis. Proteins placed by automatic annotation (unreviewed entries).

Other members. Genes: efp (D3272_15930, A0A4Q2RE74)
